Pathway: Glycine, serine and threonine metabolism - Alloalcanivorax dieselolei
KEGG pathway adi00260
Organism: Alloalcanivorax dieselolei (Prokaryotes > Bacteria > other Gammaproteobacteria > Alloalcanivorax)
The steps and any description are KEGG's general ones. This genome's genes are matched to them by orthology.
Class: Metabolism > Amino acid metabolism

Threonine biosynthesis, aspartate => homoserine => threonine (module M00018, complete in this genome):
1) L-Aspartate => 4-Phospho-L-aspartate. ATP + L-Aspartate <=> ADP + 4-Phospho-L-aspartate (R00480, EC 2.7.2.4). Catalysed by aspartate kinase: lysC (B5T_03096).
2) 4-Phospho-L-aspartate => L-Aspartate 4-semialdehyde. L-Aspartate 4-semialdehyde + Orthophosphate + NADP+ <=> 4-Phospho-L-aspartate + NADPH + H+ (R02291, EC 1.2.1.11). Catalysed by aspartate-semialdehyde dehydrogenase: asd-1 (B5T_02637), asd-2 (B5T_02638).
3) L-Aspartate 4-semialdehyde <=> L-Homoserine. L-Homoserine + NAD+ <=> L-Aspartate 4-semialdehyde + NADH + H+ (R01773, EC 1.1.1.3). Catalysed by homoserine dehydrogenase: hom (B5T_01425). Alternatively: L-Homoserine + NADP+ <=> L-Aspartate 4-semialdehyde + NADPH + H+ (R01775, EC 1.1.1.3). Catalysed by homoserine dehydrogenase: hom.
4) L-Homoserine => O-Phospho-L-homoserine. ATP + L-Homoserine <=> ADP + O-Phospho-L-homoserine (R01771, EC 2.7.1.39). Catalysed by phosphoserine / homoserine phosphotransferase: thrH (B5T_02235); homoserine kinase type II: B5T_04331.
5) O-Phospho-L-homoserine => L-Threonine. O-Phospho-L-homoserine + H2O <=> L-Threonine + Orthophosphate (R01466, EC 4.2.3.1). Catalysed by threonine synthase: thrC (B5T_01426).

Ectoine biosynthesis, aspartate => ectoine (module M00033, complete in this genome):
1) L-Aspartate => 4-Phospho-L-aspartate. Reaction R00480 (lysC), as in step 1 of module M00018.
2) 4-Phospho-L-aspartate => L-Aspartate 4-semialdehyde. Reaction R02291 (asd-1, asd-2), as in step 2 of module M00018.
3) L-Aspartate 4-semialdehyde => L-2,4-Diaminobutanoate. L-Glutamate + L-Aspartate 4-semialdehyde <=> 2-Oxoglutarate + L-2,4-Diaminobutanoate (R06977, EC 2.6.1.76). Catalysed by diaminobutyrate-2-oxoglutarate transaminase: ectB (B5T_00885).
4) L-2,4-Diaminobutanoate => N(gamma)-Acetyldiaminobutyrate. L-2,4-Diaminobutanoate + Acetyl-CoA <=> N(gamma)-Acetyldiaminobutyrate + CoA (R06978, EC 2.3.1.178). Catalysed by L-2,4-diaminobutyric acid acetyltransferase: ectA (B5T_00886).
5) N(gamma)-Acetyldiaminobutyrate => Ectoine. N(gamma)-Acetyldiaminobutyrate <=> H2O + Ectoine (R06979, EC 4.2.1.108). Catalysed by L-ectoine synthase: ectC (B5T_00884).

Serine biosynthesis, glycerate-3P => serine (module M00020, complete in this genome):
1) 3-Phospho-D-glycerate <=> 3-Phosphonooxypyruvate. 3-Phospho-D-glycerate + NAD+ <=> 3-Phosphonooxypyruvate + NADH + H+ (R01513, EC 1.1.1.95). Catalysed by D-3-phosphoglycerate dehydrogenase / 2-oxoglutarate reductase: serA (B5T_00024), B5T_03087.
2) 3-Phosphonooxypyruvate <=> O-Phospho-L-serine. O-Phospho-L-serine + 2-Oxoglutarate <=> 3-Phosphonooxypyruvate + L-Glutamate (R04173, EC 2.6.1.52). Catalysed by phosphoserine aminotransferase: serC (B5T_02979).
3) O-Phospho-L-serine => L-Serine. O-Phospho-L-serine + H2O <=> L-Serine + Orthophosphate (R00582, EC 3.1.3.3). Catalysed by phosphoserine phosphatase: serB (B5T_00586); phosphoserine / homoserine phosphotransferase: thrH.

Glycine cleavage system (module M00621, complete in this genome):
1) Glycine + Lipoylprotein <=> [Protein]-S8-aminomethyldihydrolipoyllysine + CO2 (R03425, EC 1.4.4.2). Catalysed by glycine cleavage system P protein (glycine dehydrogenase) subunit 1: gcvP-2 (B5T_00298); glycine cleavage system P protein (glycine dehydrogenase) subunit 2: gcvP-1 (B5T_00299).
2) [Protein]-S8-aminomethyldihydrolipoyllysine + Tetrahydrofolate <=> Dihydrolipoylprotein + 5,10-Methylenetetrahydrofolate + Ammonia (R04125, EC 2.1.2.10). Catalysed by glycine cleavage system T protein (aminomethyltransferase): gcvT (B5T_00296).
3) Dihydrolipoylprotein => Lipoylprotein. Dihydrolipoylprotein + NAD+ <=> Lipoylprotein + NADH + H+ (R03815, EC 1.8.1.4). Catalysed by dihydrolipoyl dehydrogenase: lpdG (B5T_02681).
4) From the substrate of step 2: Glycine + Tetrahydrofolate => Ammonia + 5,10-Methylenetetrahydrofolate. Glycine + Tetrahydrofolate + NAD+ <=> 5,10-Methylenetetrahydrofolate + Ammonia + CO2 + NADH + H+ (R01221, EC 1.4.1.27). Catalysed by glycine cleavage system P protein (glycine dehydrogenase) subunit 1: gcvP-2; glycine cleavage system P protein (glycine dehydrogenase) subunit 2: gcvP-1; dihydrolipoyl dehydrogenase: lpdG; glycine cleavage system T protein (aminomethyltransferase): gcvT; glycine cleavage system H protein: gcvH (B5T_00297).

Further reactions:
* Glycine <=> L-Serine. 5,10-Methylenetetrahydrofolate + Glycine + H2O <=> Tetrahydrofolate + L-Serine (R00945, EC 2.1.2.1). Catalysed by glycine hydroxymethyltransferase: glyA (B5T_00815).
* L-Serine => Pyruvate. L-Serine <=> Pyruvate + Ammonia (R00220, EC 4.3.1.19). Catalysed by threonine dehydratase: ilvA (B5T_00279).
* N(alpha)-Acetyl-L-2,4-diaminobutyrate => L-2,4-Diaminobutanoate. N(alpha)-Acetyl-L-2,4-diaminobutyrate + H2O <=> L-2,4-Diaminobutanoate + Acetate (R09801, EC 3.5.1.125). Catalysed by N2-acetyl-L-2,4-diaminobutanoate deacetylase: B5T_00168.
* Betaine aldehyde => Betaine. Betaine aldehyde + NAD+ + H2O <=> Betaine + NADH + 2 H+ (R02565, EC 1.2.1.8). Catalysed by betaine-aldehyde dehydrogenase: B5T_02865.
* Betaine aldehyde => Betaine. Betaine aldehyde + NADP+ + H2O <=> Betaine + NADPH + 2 H+ (R02566, EC 1.2.1.8). Catalysed by betaine-aldehyde dehydrogenase: B5T_02865.
* Ectoine => 5-Hydroxyectoine. Ectoine + 2-Oxoglutarate + Oxygen <=> 5-Hydroxyectoine + Succinate + CO2 (R08050, EC 1.14.11.55). Catalysed by ectoine hydroxylase: ectD (B5T_04304).
* (2S,3S)-2-Acetamido-3-hydroxy-4-aminobutyrate => 4-Amino-L-allothreonine. (2S,3S)-2-Acetamido-3-hydroxy-4-aminobutyrate + H2O <=> 4-Amino-L-allothreonine + Acetate (R13639, EC 3.5.1.125). Catalysed by N2-acetyl-L-2,4-diaminobutanoate deacetylase: B5T_00168.
* L-Threonine => 2-Oxobutanoate. L-Threonine <=> 2-Oxobutanoate + Ammonia (R00996, EC 4.3.1.19). Catalysed by threonine dehydratase: ilvA.
* L-Serine => Phosphatidylserine. CDP-diacylglycerol + L-Serine <=> CMP + Phosphatidylserine (R01800, EC 2.7.8.8). Catalysed by CDP-diacylglycerol---serine O-phosphatidyltransferase: pssA (B5T_03693).
* L-Serine => L-Tryptophan. L-Serine + Indoleglycerol phosphate <=> L-Tryptophan + D-Glyceraldehyde 3-phosphate + H2O (R02722, EC 4.2.1.20). Catalysed by tryptophan synthase alpha chain: trpA (B5T_02632); tryptophan synthase beta chain: trpB (B5T_02633); tryptophan synthase beta chain: trpB-1 (B5T_01973).
* D-Glycerate <=> Hydroxypyruvate. D-Glycerate + NAD+ <=> Hydroxypyruvate + NADH + H+ (R01388, EC 1.1.1.29). Catalysed by glycerate dehydrogenase: hprA (B5T_04165).
* D-Glycerate => 2-Phospho-D-glycerate. D-Glycerate + ATP <=> 2-Phospho-D-glycerate + ADP (R08572, EC 2.7.1.165). Catalysed by glycerate 2-kinase: B5T_04213.
* 2-Phospho-D-glycerate <=> 3-Phospho-D-glycerate (R01518, EC 5.4.2.11). Catalysed by 2,3-bisphosphoglycerate-dependent phosphoglycerate mutase: gpm (B5T_03000).

Modules complete in this genome:
* Serine biosynthesis, glycerate-3P => serine (M00020)
* Ectoine biosynthesis, aspartate => ectoine (M00033)
* Threonine biosynthesis, aspartate => homoserine => threonine (M00018)
* Glycine cleavage system (M00621)
